Organism: Oreochromis niloticus. Proteins placed by automatic annotation (unreviewed entries).

Member: prostaglandin-E synthase (EC 5.3.99.3). Genes: ptgesl (I3K8V3)
  prostaglandin H2 = prostaglandin E2 [RHEA:12893]
  prostaglandin H2 = (12S)-hydroxy-(5Z,8E,10E)-heptadecatrienoate + malonaldehyde [RHEA:48644]
Member. Genes: PTGS1 (A0A669B9F2), ptgs1 (A0A669BPB0)
  (9Z,12Z)-octadecadienoate + AH2 + O2 = (9R)-hydroxy-(10E,12Z)-octadecadienoate + A + H2O [RHEA:75447]
  (9Z,12Z)-octadecadienoate + AH2 + O2 = (13S)-hydroxy-(9Z,11E)-octadecadienoate + A + H2O [RHEA:75451]
  (9Z,12Z)-octadecadienoate + AH2 + O2 = (13R)-hydroxy-(9Z,11E)-octadecadienoate + A + H2O [RHEA:75455]
  (9Z,12Z)-octadecadienoate + AH2 + O2 = (9S)-hydroxy-(10E,12Z)-octadecadienoate + A + H2O [RHEA:75459]
Member. Genes: ptgs2b (A0A669BUQ8), PTGS1 (A0A669C6D1), ptgs1 (A0A669CU15)
  (9Z,12Z)-octadecadienoate + AH2 + O2 = (9R)-hydroxy-(10E,12Z)-octadecadienoate + A + H2O [RHEA:75447]
  (9Z,12Z)-octadecadienoate + AH2 + O2 = (9S)-hydroxy-(10E,12Z)-octadecadienoate + A + H2O [RHEA:75459]
  (9Z,12Z)-octadecadienoate + AH2 + O2 = (13S)-hydroxy-(9Z,11E)-octadecadienoate + A + H2O [RHEA:75451]
  (9Z,12Z)-octadecadienoate + AH2 + O2 = (13R)-hydroxy-(9Z,11E)-octadecadienoate + A + H2O [RHEA:75455]
Member. Genes: ptgs2b (I3JUQ0), ptgs1 (A0A669D5J7)
  (9Z,12Z)-octadecadienoate + AH2 + O2 = (13S)-hydroxy-(9Z,11E)-octadecadienoate + A + H2O [RHEA:75451]
  (9Z,12Z)-octadecadienoate + AH2 + O2 = (13R)-hydroxy-(9Z,11E)-octadecadienoate + A + H2O [RHEA:75455]
  (9Z,12Z)-octadecadienoate + AH2 + O2 = (9R)-hydroxy-(10E,12Z)-octadecadienoate + A + H2O [RHEA:75447]
  (9Z,12Z)-octadecadienoate + AH2 + O2 = (9S)-hydroxy-(10E,12Z)-octadecadienoate + A + H2O [RHEA:75459]
Member. Genes: PTGS1 (I3JKR1), ptgs2b (A0A669C858), ptgs1 (A0A669C9D3)
  (9Z,12Z)-octadecadienoate + AH2 + O2 = (13S)-hydroxy-(9Z,11E)-octadecadienoate + A + H2O [RHEA:75451]
  (9Z,12Z)-octadecadienoate + AH2 + O2 = (13R)-hydroxy-(9Z,11E)-octadecadienoate + A + H2O [RHEA:75455]
  (9Z,12Z)-octadecadienoate + AH2 + O2 = (9S)-hydroxy-(10E,12Z)-octadecadienoate + A + H2O [RHEA:75459]
  (9Z,12Z)-octadecadienoate + AH2 + O2 = (9R)-hydroxy-(10E,12Z)-octadecadienoate + A + H2O [RHEA:75447]
Member. Genes: ptgs1 (I3JX72), ptgs2b (A0A669CIN0)
  (9Z,12Z)-octadecadienoate + AH2 + O2 = (9S)-hydroxy-(10E,12Z)-octadecadienoate + A + H2O [RHEA:75459]
  (9Z,12Z)-octadecadienoate + AH2 + O2 = (9R)-hydroxy-(10E,12Z)-octadecadienoate + A + H2O [RHEA:75447]
  (9Z,12Z)-octadecadienoate + AH2 + O2 = (13S)-hydroxy-(9Z,11E)-octadecadienoate + A + H2O [RHEA:75451]
  (9Z,12Z)-octadecadienoate + AH2 + O2 = (13R)-hydroxy-(9Z,11E)-octadecadienoate + A + H2O [RHEA:75455]
Member. Genes: PTGS1 (A0A669BUP0), ptgs2b (A0A669E137), ptgs1 (A0A669EZH2)
  (9Z,12Z)-octadecadienoate + AH2 + O2 = (9S)-hydroxy-(10E,12Z)-octadecadienoate + A + H2O [RHEA:75459]
  (9Z,12Z)-octadecadienoate + AH2 + O2 = (13S)-hydroxy-(9Z,11E)-octadecadienoate + A + H2O [RHEA:75451]
  (9Z,12Z)-octadecadienoate + AH2 + O2 = (13R)-hydroxy-(9Z,11E)-octadecadienoate + A + H2O [RHEA:75455]
  (9Z,12Z)-octadecadienoate + AH2 + O2 = (9R)-hydroxy-(10E,12Z)-octadecadienoate + A + H2O [RHEA:75447]

Pathway: prostaglandin biosynthesis (lipid metabolism) in Oreochromis niloticus.
